One subsystem of AGORA2 Enterococcus cecorum DSM 20682, a genome-scale metabolic model of Enterococcus cecorum DSM 20682, version 2.01: 16 reactions and 15 genes.

1. acetylglutamate kinase, EC 2.7.2.8
   N-acetyl-L-glutamate(2-) + ATP -> N-acetyl-L-gamma-glutamyl phosphate(3-) + ADP  (cytosol)
   Genes: 1121864.4.2017_19_1.peg

2. N-acetylornithine carbamoyltransferase, EC 2.1.3.9
   N(2)-acetyl-L-ornithine + Carbamoyl phosphate -> N-Acetyl-L-citrulline + phosphate  (cytosol)
   Genes: 1121864.3.peg.1293

3. acetylornithine transaminase, EC 2.6.1.11
   N(2)-acetyl-L-ornithine + 2-Oxoglutarate <-> 2-acetamido-5-oxopentanoate + L-glutamate  (cytosol)
   Genes: 1121864.4.2016_7.peg

4. glutamate 5-kinase, EC 2.7.2.11
   ATP + L-glutamate -> ADP + L-Glutamate 5-phosphate  (cytosol)
   Genes: 1121864.4.219.peg

5. Glutamate-5-semialdehyde dehydrogenase, reversible, EC 1.2.1.41
   L-Glutamate 5-phosphate + H+ + NADPH <-> L-Glutamate 5-semialdehyde + NADP+ + phosphate  (cytosol)
   Genes: 1121864.4.220.peg

6. arginine decarboxylase, EC 4.1.1.19
   L-arginine + H+ -> agmatinium(2+) + CO2  (cytosol)
   Genes: g.29600.CDS.1619

7. agmatinase, EC 3.5.3.11
   agmatinium(2+) + H2O -> Putrescine + Urea  (cytosol)
   Genes: g.29600.CDS.1412

8. L-Erythro-4-Hydroxyglutamate:2-Oxoglutarate Aminotransferase, EC 2.6.1.1
   2-Oxoglutarate + erythro-4-hydroxy-L-glutamate(1-) -> 4-hydroxy-2-oxoglutarate(2-) + L-glutamate  (cytosol)
   Genes: g.29600.CDS.1157 or g.29600.CDS.1233

9. 2-dehydro-3-deoxy-phosphogluconate aldolase, EC 4.1.2.14
   4-hydroxy-2-oxoglutarate(2-) <-> glyoxylate + Pyruvate  (cytosol)
   Genes: ((g.29600.CDS.1482 or g.29600.CDS.772) and (g.29600.CDS.1482 or g.29600.CDS.772)) or (g.29600.CDS.1482 or g.29600.CDS.772)

10. gamma-glutamyl-gamma aminobutyric acid dehydrogenase, EC 1.2.1.-
   gamma-glutamyl-gamma-butyraldehyde + H2O + NADP+ <-> gamma-glutamyl-gamma aminobutyric acid + 2 H+ + NADPH  (cytosol)
   Genes: g.29600.CDS.1115

11. Gamma-glutamyl-gamma aminobutyric acid dehydrogenase, NAD, EC 1.2.1.-
   gamma-glutamyl-gamma-butyraldehyde + H2O + NAD+ <-> gamma-glutamyl-gamma aminobutyric acid + 2 H+ + NADH  (cytosol)
   Genes: g.29600.CDS.1115

12. methylthioadenosine nucleosidase, EC 3.2.2.16
   5-Methylthioadenosine + H2O -> 5-Methylthio-D-ribose + Adenine  (cytosol)
   Genes: g.29600.CDS.549 and g.29600.CDS.549

13. L-ProlineNADP+ 5-oxidoreductase, EC 1.5.1.2
   NADP+ + L-proline <-> 1-Pyrroline-5-carboxylate + 2 H+ + NADPH  (cytosol)
   Genes: 1121864.3.peg.651

14. L-ProlineNAD+ 5-Oxidoreductase, EC 1.5.1.2, 1.5.99.8
   NAD+ + L-proline -> 1-Pyrroline-5-carboxylate + 2 H+ + NADH  (cytosol)
   Genes: g.29600.CDS.1357

15. N-succinyl-L-citrulline desuccinylase (spontaneous)
   H2O + N-succinyl-L-citrulline -> L-citrulline + H+ + Succinate  (cytosol)

16. putative succinylornthine synthesis (hypothetical reaction)
   Ornithine + Succinate -> H2O + N2-Succinyl-L-ornithine  (cytosol)

Genes: 1121864.4.2017_19_1.peg, 1121864.3.peg.1293, 1121864.4.2016_7.peg, g.29600.CDS.1412, g.29600.CDS.1619, g.29600.CDS.1482, g.29600.CDS.772, g.29600.CDS.1157, g.29600.CDS.1233, 1121864.4.220.peg, g.29600.CDS.1115, 1121864.4.219.peg, g.29600.CDS.549, 1121864.3.peg.651, g.29600.CDS.1357

Subsystem: Arginine and proline metabolism